Cyanoamino acid metabolism - Halorientalis sp. IM1011
KEGG pathway hali00460
Organism: Halorientalis sp. IM1011 (Prokaryotes > Archaea > Methanobacteriota > Halorientalis)
Derived from the reference map by orthology, which does not show that the pathway is active here.
Class: Metabolism > Metabolism of other amino acids

Reactions
  Formamide => Ammonia. Formamide + H2O <=> Formate + Ammonia (R00524, EC 3.5.1.49). Catalysed by formamidase: BV210_11275, BV210_11320.
  L-Asparagine => L-Aspartate. L-Asparagine + H2O <=> L-Aspartate + Ammonia (R00485, EC 3.5.1.1). Catalysed by L-asparaginase: BV210_10575.
  Glycine <=> L-Serine. 5,10-Methylenetetrahydrofolate + Glycine + H2O <=> Tetrahydrofolate + L-Serine (R00945, EC 2.1.2.1). Catalysed by glycine hydroxymethyltransferase: BV210_15665.
